Pyrimidine metabolism in Bacillus bataviensis LMG 21833
Subsystem of EMBL GEMs Bacillus bataviensis LMG 21833, a genome-scale metabolic model of Bacillus bataviensis LMG 21833. It holds 4 reactions and 4 genes.
The model file names no subsystems; reactions are grouped by the subsystem or pathway that their identifiers have in BiGG, VMH, KEGG or MetaCyc, so a group may be only a fragment of its pathway.

reaction | equation | compartment | EC | gene rule | PMID
DCMPDA: DCMP deaminase | DCMP + H+ + H2O <=> DUMP + Ammonium | cytosol | 3.5.4.12 | WP_007087669.1 | -
PYNP1: Pyrimidine-nucleoside phosphorylase (cytosine) | Cytosine + Alpha-D-Ribose 1-phosphate => Cytidine + Phosphate | cytosol | 2.4.2.2 | WP_007084940.1 | -
ITCY: ITP:cytidine 5'-phosphotransferase | Cytidine + ITP => CMP + H+ + IDP | cytosol | 2.7.1.48 | WP_040347394.1 | -
URIK3: Uridine kinase (ITP:Uridine) | ITP + Uridine => H+ + IDP + UMP | cytosol | 2.7.1.48 | WP_007084710.1 or WP_040347394.1 | -

Genes: WP_007087669.1, WP_040347394.1, WP_007084940.1, WP_007084710.1